Organism: Planotetraspora kaengkrachanensis. Proteins placed by automatic annotation (unreviewed entries).

Sub-pathway: alpha-ribazole from 5,6-dimethylbenzimidazole
Step 1 of 2: nicotinate-nucleotide--dimethylbenzimidazole phosphoribosyltransferase (EC 2.4.2.21). Genes: cobT (Pka01_53430, A0A8J3PW71)
  5,6-dimethylbenzimidazole + nicotinate beta-D-ribonucleotide = alpha-ribazole 5'-phosphate + nicotinate + H(+) [RHEA:11196]

Pathway: alpha-ribazole biosynthesis (nucleoside biosynthesis) in Planotetraspora kaengkrachanensis.
